Pathway: Autoimmune thyroid disease - Moschus berezovskii (Chinese forest musk deer)
KEGG pathway mbez05320
Organism: Moschus berezovskii (Chinese forest musk deer) (Eukaryotes > Animals > Mammals > Artiodactyla)
The steps and any description are KEGG's general ones. This genome's genes are matched to them by orthology.
Class: Human Diseases > Immune disease

## Interactions and regulation (reference wiring, genes placed by orthology)
- Key: -> activation, -| inhibition, => induced expression, =| repressed expression, --- binding, -+- dissociation, ..> indirect effect, -/- lost interaction, ... state change.
- CD80/CD86 -> CD28
- FASLG -> FAS
- CD40LG -> CD40
- CD86 -> CD28

## Genes
- TPO (129557445): thyroid peroxidase [K00431; EC 1.11.1.8]
- 129550080: mast cell protease 3-like [K01353; EC 3.4.21.79]
- 129550130: mast cell protease 3-like [K01353; EC 3.4.21.79]
- 129550131: mast cell protease 1A-like [K01353; EC 3.4.21.79]
- 129550478: granzyme B-like [K01353; EC 3.4.21.79]
- 129550480: mast cell protease 1A-like [K01353; EC 3.4.21.79]
- CD40 (129564291): tumor necrosis factor receptor superfamily member 5 isoform X1 [K03160]
- CD40LG (129534816): CD40 ligand [K03161]
- TSHR (129562756): thyrotropin receptor [K04249]
- FASLG (129551094): tumor necrosis factor ligand superfamily member 6 [K04389]
- FAS (129555563): tumor necrosis factor receptor superfamily member 6 [K04390]
- TSHB (129541493): thyrotropin subunit beta [K05251]
- CD80 (129560376): T-lymphocyte activation antigen CD80 isoform X1 [K05412]
- CD86 (129534977): T-lymphocyte activation antigen CD86 isoform X1 [K05413]
- 129557109: interferon alpha [K05414]
- 129557111: interferon alpha [K05414]
- 129557266: interferon alpha [K05414]
- 129557270: interferon alpha [K05414]
- 129557271: interferon alpha [K05414]
- 129557272: interferon alpha [K05414]
- 129557274: interferon alpha [K05414]
- 129557279: interferon alpha [K05414]
- 129557285: interferon alpha [K05414]
- 129557286: interferon alpha [K05414]
- IL5 (129558706): interleukin-5 [K05428]
- IL2 (129542297): interleukin-2 [K05429]
- IL4 (129558702): interleukin-4 [K05430]
- IL10 (129551731): interleukin-10 isoform X1 [K05443]
- CD28 (129537909): T-cell-specific surface glycoprotein CD28 [K06470]
- CTLA4 (129538035): cytotoxic T-lymphocyte protein 4 [K06538]
- 129543112: BOLA class I histocompatibility antigen, alpha chain BL3-7-like isoform X1 [K06751]
- 129543113: BOLA class I histocompatibility antigen, alpha chain BL3-7 isoform X1 [K06751]
- 129543114: BOLA class I histocompatibility antigen, alpha chain BL3-7-like isoform X1 [K06751]
- 129543175: BOLA class I histocompatibility antigen, alpha chain BL3-7-like isoform X1 [K06751]
- 129543498: BOLA class I histocompatibility antigen, alpha chain BL3-7-like [K06751]
- 129558890: LOW QUALITY PROTEIN: H-2 class I histocompatibility antigen, Q10 alpha chain-like [K06751]
- 129543058: DLA class II histocompatibility antigen, DR-1 beta chain-like [K06752]
- 129543060: HLA class II histocompatibility antigen, DR alpha chain [K06752]
- 129543211: rano class II histocompatibility antigen, A beta chain-like [K06752]
- 129543214: HLA class II histocompatibility antigen, DM alpha chain isoform X1 [K06752]
- 129543215: SLA class II histocompatibility antigen, DQ haplotype D alpha chain-like [K06752]
- 129543218: HLA class II histocompatibility antigen, DQ alpha 2 chain-like isoform X1 [K06752]
- 129543236: HLA class II histocompatibility antigen, DM beta chain isoform X1 [K06752]
- 129543392: SLA class II histocompatibility antigen, DQ haplotype D alpha chain-like [K06752]
- 129543470: HLA class II histocompatibility antigen, DO alpha chain-like [K06752]
- 129543574: SLA class II histocompatibility antigen, DQ haplotype D alpha chain-like [K06752]
- 129543605: boLa class II histocompatibility antigen, DQB*0101 beta chain-like [K06752]
- 129543630: boLa class II histocompatibility antigen, DQB*0101 beta chain [K06752]
- 129543645: DLA class II histocompatibility antigen, DR-1 beta chain-like isoform X1 [K06752]
- 129543651: HLA class II histocompatibility antigen, DO beta chain [K06752]
- 129543663: boLa class II histocompatibility antigen, DQB*0101 beta chain-like [K06752]
- 129547512: SLA class II histocompatibility antigen, DQ haplotype D alpha chain-like [K06752]
- 129547513: boLa class II histocompatibility antigen, DQB*0101 beta chain-like [K06752]
- 129547514: SLA class II histocompatibility antigen, DQ haplotype D alpha chain-like [K06752]
- 129557775: boLa class II histocompatibility antigen, DQB*0101 beta chain-like [K06752]
- PRF1 (129555080): perforin-1 [K07818]
- CGA (129561194): glycoprotein hormones alpha chain [K08522]
- TG (129560017): thyroglobulin [K10809]
